One subsystem of Path2Models BMID000000141562, a genome-scale metabolic model of Burkholderia sp. (strain CCGE1003): 1 reaction and 1 gene.
The model assigns no subsystems; reactions are grouped by the KEGG pathway of their KEGG reaction, so a group may be only a fragment of its pathway. Arrows are two-way because the pipeline did not curate directions.

1. S-Adenosyl-L-methionine:thiopurine S-methyltransferase, EC 2.1.1.67
   H(+) + 6-methylthiopurine + S-adenosyl-L-homocysteine ⇌ purine-6-thiol + S-adenosyl-L-methionine  (intracellular)
   Genes: MetaCyc_GBXV_383_MONOMER

Subsystem: Drug metabolism - other enzymes